RNA processing > mRNA silencing > transacting siRNA pathway > DRB4-DRB7.1 dsRNA-binding regulator complex
Oryza brachyantha, MapMan bin assignment (PLAZA 5.0)

Identifier: 16.9.1.4
Parent bin: RNA processing > mRNA silencing > transacting siRNA pathway
Child terms with annotated genes: RNA processing > mRNA silencing > transacting siRNA pathway > DRB4-DRB7.1 dsRNA-binding regulator complex > component DRB4 (1); RNA processing > mRNA silencing > transacting siRNA pathway > DRB4-DRB7.1 dsRNA-binding regulator complex > component DRB7 (2)

RNA processing > mRNA silencing > transacting siRNA pathway > DRB4-DRB7.1 dsRNA-binding regulator complex > component DRB4 (1):
- LOC102714136 (double-stranded RNA-binding protein 1-like)

RNA processing > mRNA silencing > transacting siRNA pathway > DRB4-DRB7.1 dsRNA-binding regulator complex > component DRB7 (2):
LOC102704735, LOC102706282
